Pathway: Nonribosomal peptide structures - Fusobacterium ulcerans
KEGG pathway ful01054
Organism: Fusobacterium ulcerans (Prokaryotes > Bacteria > Fusobacteriota > Fusobacterium)
Derived from the reference map by orthology, which does not show that the pathway is active here.
Class: Metabolism > Metabolism of terpenoids and polyketides

[Genes]
  C4N20_07645: aspartate/glutamate racemase family protein [K01779; EC 5.1.1.13]
